Protein glycosylation in Volvox africanus

Class: Protein modification. Proteins placed by automatic annotation (unreviewed entries).

Member: UDP-N-acetylglucosamine--dolichyl-phosphate N-acetylglucosaminephosphotransferase (EC 2.7.8.15). Genes: Vafri_6595 (A0A8J4EZN0)
  a di-trans,poly-cis-dolichyl phosphate + UDP-N-acetyl-alpha-D-glucosamine = an N-acetyl-alpha-D-glucosaminyl-diphospho-di-trans,poly-cis-dolichol + UMP [RHEA:13289]
Member: dolichyl-phosphate beta-D-mannosyltransferase (EC 2.4.1.83). Genes: Vafri_17688 (A0A8J4BMJ0)
  a di-trans,poly-cis-dolichyl phosphate + GDP-alpha-D-mannose = a di-trans,poly-cis-dolichyl beta-D-mannosyl phosphate + GDP [RHEA:21184]
Member: dolichyl-diphosphooligosaccharide--protein glycotransferase (EC 2.4.99.18). Genes: Vafri_17149 (A0A8J4BJN7), Vafri_8007 (A0A8J4EXK2)
  a di-trans,poly-cis-dolichyl diphosphooligosaccharide + L-asparaginyl-[protein] = N(4)-(oligosaccharide-(1->4)-N-acetyl-beta-D-glucosaminyl-(1->4)-N-acetyl-beta-D-glucosaminyl)-L-asparaginyl-[protein] + a di-trans,poly-cis-dolichyl diphosphate + H(+) [RHEA:22980]
Member: GDP-Man:Man2GlcNAc2-PP-dolichol alpha-1,6-mannosyltransferase (EC 2.4.1.257); GDP-Man:Man1GlcNAc2-PP-dolichol alpha-1,3-mannosyltransferase (EC 2.4.1.132). Genes: Vafri_14317 (A0A8J4BER5)
  an alpha-D-Man-(1->3)-beta-D-Man-(1->4)-beta-D-GlcNAc-(1->4)-alpha-D-GlcNAc-diphospho-di-trans,poly-cis-dolichol + GDP-alpha-D-mannose = an alpha-D-Man-(1->3)-[alpha-D-Man-(1->6)]-beta-D-Man-(1->4)-beta-D-GlcNAc-(1->4)-alpha-D-GlcNAc-diphospho-di-trans,poly-cis-dolichol + GDP + H(+) [RHEA:29519]
  a beta-D-Man-(1->4)-beta-D-GlcNAc-(1->4)-alpha-D-GlcNAc-diphospho-di-trans,poly-cis-dolichol + GDP-alpha-D-mannose = an alpha-D-Man-(1->3)-beta-D-Man-(1->4)-beta-D-GlcNAc-(1->4)-alpha-D-GlcNAc-diphospho-di-trans,poly-cis-dolichol + GDP + H(+) [RHEA:29515]
Member: GDP-Man:Man3GlcNAc2-PP-dolichol alpha-1,2-mannosyltransferase (EC 2.4.1.131). Genes: Vafri_19214 (A0A8J4F9K1)
  an alpha-D-Man-(1->3)-[alpha-D-Man-(1->6)]-beta-D-Man-(1->4)-beta-D-GlcNAc-(1->4)-alpha-D-GlcNAc-diphospho-di-trans,poly-cis-dolichol + 2 GDP-alpha-D-mannose = an alpha-D-Man-(1->2)-alpha-D-Man-(1->2)-alpha-D-Man-(1->3)-[alpha-D-Man-(1->6)]-beta-D-Man-(1->4)-beta-D-GlcNAc-(1->4)-alpha-D-GlcNAc-diphospho-di-trans,poly-cis-dolichol + 2 GDP + 2 H(+) [RHEA:29523]
Other members. Genes: Vafri_2479 (A0A8J4AR27), Vafri_5482 (A0A8J4AWG6), Vafri_5141 (A0A8J4AXV6), Vafri_3773 (A0A8J4EU92), Vafri_4226 (A0A8J4EUP3), Vafri_6640 (A0A8J4EYC9), Vafri_9837 (A0A8J4F0B5), Vafri_10806 (A0A8J4F129), Vafri_9120 (A0A8J4F281), Vafri_17241 (A0A8J4F790)
